A pathway in Bos taurus.

Interactions:
- [Glycolysis] leads to Pyruvate
- Pyruvate leads to Acetyl CoA (catalysed by (PDHA2, PDHA1))
- Acetyl CoA leads to Acetylcholine (catalysed by CHAT)
- Acetylcholine -- Choline (catalysed by ACHE)
- Choline leads to Choline
- Choline leads to Phosphorylcholine (catalysed by CHKA)
- Choline leads to Acetylcholine (catalysed by CHAT)
- Phosphorylcholine leads to Cytidine diphosphate choline (catalysed by PCYT1A)
- Phosphorylcholine leads to Choline
- Cytidine diphosphate choline leads to Phosphatidylethanolamine
- Phosphatidylethanolamine leads to Phosphatidylcholine (catalysed by PEMT)
- Phosphatidylcholine leads to Glycerophosphocholine
- Glycerophosphocholine leads to Choline
- Acetate leads to Acetyl CoA
- Acetate -- Acetylcholine (catalysed by ACHE)

Genes and proteins (7): PCYT1A, PDHA2, ACHE, PDHA1, PEMT, CHKA, CHAT

Metabolites: Cytidine diphosphate choline (HMDB0001413), Phosphatidylethanolamine (HMDB0060501), Phosphorylcholine (HMDB0001565), Acetylcholine (CAS 51-84-3), Choline (CAS 62-49-7), Glycerophosphocholine (CAS 28319-77-9), Phosphatidylcholine (HMDB0000564), Pyruvate (HMDB0000243), Acetyl CoA (CAS 72-89-9), Acetate (CAS 64-19-7)

Pathway name: Acetylcholine synthesis
Bos taurus pathway, WikiPathways WP528
This pathway was inferred from Homo sapiens pathway WP528.gpml (WP528_r139266) with a 100.0% conversion rate.
Classified as: acetylcholine metabolic pathway; cholinergic neuron

Acetylcholine is an important neurotransmitter. It can be rapidly released in the synaptic cleft upon activation of the neuron. In the synaptic cleft the compound is degraded rapidly into choline and acetate, this is essential for proper neuronal functioning. Choline and Acetate are taken up into the cytosol and recycled for the next activation.

Linked pathways: Glycolysis
References:
- Blusztajn JK et al. (1983) Choline and cholinergic neurons. Science. PMID 6867732